Organism: Manihot esculenta
Source: MapMan bin assignment (MapMan store resource 540)

Phytosiderophore biosynthesis (7):
LOC110620263, LOC110621562, LOC110623696, LOC110630864, LOC110630877, manes.14g150800, manes.14g150900

Iron-mobilizing coumarin biosynthesis (13):
LOC110604136 LOC110618463 LOC110619142 LOC110619678 LOC110625121 LOC110625127 LOC110625140 LOC110625159 LOC110628887 manes.06g173200 manes.06g173300 manes.14g012400 manes.14g012500

MapMan bin: Nutrient uptake > transition metal homeostasis > uptake systems > chelation-based strategy
Identifier: 25.4.1.2
Parent bin: Nutrient uptake > transition metal homeostasis > uptake systems
Child terms with annotated genes: Nutrient uptake > transition metal homeostasis > uptake systems > chelation-based strategy > phytosiderophore biosynthesis (7); Nutrient uptake > transition metal homeostasis > uptake systems > chelation-based strategy > iron-mobilizing coumarin biosynthesis (13)
